Pentose phosphate pathway in Paenibacillus algicola

Class: Carbohydrate degradation. Proteins placed by automatic annotation (unreviewed entries).

Sub-pathway: D-ribulose 5-phosphate from D-glucose 6-phosphate (oxidative stage)
Step 1 of 3: glucose-6-phosphate dehydrogenase (NADP(+)) (EC 1.1.1.49); glucose-6-phosphate dehydrogenase [NAD(P)(+)] (EC 1.1.1.363). Genes: zwf (E6C60_3500, A0A4P8XR19)
  D-glucose 6-phosphate + NADP(+) = 6-phospho-D-glucono-1,5-lactone + NADPH + H(+) [RHEA:15841]
Step 3 of 3: phosphogluconate dehydrogenase (NADP(+)-dependent, decarboxylating) (EC 1.1.1.44). Genes: E6C60_1604 (A0A4P8XL03)
  6-phospho-D-gluconate + NADP(+) = D-ribulose 5-phosphate + CO2 + NADPH [RHEA:10116]
